Tryptophan metabolism in unclassified Roseburia (metagenomic species pangenome msp_0459)
Subsystem of Gut microbiome atlas model msp_0459, a genome-scale metabolic model of unclassified Roseburia (metagenomic species pangenome msp_0459). It holds 4 reactions.
The model file names no subsystems; reactions are grouped by the subsystem or pathway that their identifiers have in BiGG, VMH, KEGG or MetaCyc, so a group may be only a fragment of its pathway.

- O2 + L-Tryptophan → H2O + CO2 + Indole-3-acetamide in the cytosol. L-Tryptophan:oxygen 2-oxidoreductase(decarboxylating) (EC 1.13.12.3), no gene assigned.
- H2O + NAD + Indoleacetaldehyde → NADH + 2 H+ + Indoleacetate in the cytosol. Indole-3-acetaldehyde:NAD+ oxidoreductase (EC 1.2.1.3), no gene assigned.
- 2 H2O + 3-Indoleacetonitrile ⇌ NH3 + Indoleacetate in the cytosol. 3-Indoleacetonitrile aminohydrolase (EC 3.5.5.1), no gene assigned.
- H2O + NAD + 5-Hydroxyindoleacetaldehyde → NADH + 2 H+ + 5-Hydroxyindoleacetate in the cytosol. 5-Hydroxyindoleacetaldehyde:NAD+ oxidoreductase (EC 1.2.1.3), no gene assigned.